D-ribose degradation in Lacisediminihabitans profunda

Class: Carbohydrate metabolism. Proteins placed by automatic annotation (unreviewed entries).

Sub-pathway: D-ribose 5-phosphate from beta-D-ribopyranose
Step 2 of 2: ribokinase (EC 2.7.1.15). Genes: rbsK (FVP33_07955, A0A5C8UV20)
  D-ribose + ATP = D-ribose 5-phosphate + ADP + H(+) [RHEA:13697]
